One subsystem of Klebsiella_quasipneumoniae_IF1SW_P3 (RamanLab/Metabolic-Modelling-of-the-ISS-Microbiome), a genome-scale metabolic model of Klebsiella quasipneumoniae: 4 reactions.
The model file names no subsystems; reactions are grouped by the subsystem or pathway that their identifiers have in BiGG, VMH, KEGG or MetaCyc, so a group may be only a fragment of its pathway.

1. nark
   Nitrite [extracellular space] -> Nitrite [cytosol]

2. oxidized glutathione irreversible uniport
   Oxidized glutathione [extracellular space] -> Oxidized glutathione [cytosol]

3. hydrogen transport
   H2 [extracellular space] -> H2 [cytosol]

4. Nucleoside transport (GTP)
   GTP [extracellular space] -> GTP [cytosol]

Subsystem: Transport, Outer Membrane Porin